Organism: Rhadina sibilatrix. Proteins placed by automatic annotation (unreviewed entries).

Member: molybdopterin molybdotransferase (EC 2.10.1.1); molybdopterin adenylyltransferase (EC 2.7.7.75). Genes: Gphn (RHASIB_R12083, A0A7L2NA35)
  adenylyl-molybdopterin + molybdate = Mo-molybdopterin + AMP + H(+) [RHEA:35047]
  molybdopterin + ATP + H(+) = adenylyl-molybdopterin + diphosphate [RHEA:31331]
Other members. Genes: Mocs1_0 (RHASIB_R07931, A0A7L2MV22)

Pathway: molybdopterin biosynthesis (cofactor biosynthesis) in Rhadina sibilatrix.
